Organism: Veillonella rodentium. Proteins placed by automatic annotation (unreviewed entries).

Member: ribonucleoside-diphosphate reductase (EC 1.17.4.1). Genes: nrdB (SAMEA44547418_01704, A0A239ZTP6), nrdA (SAMEA44547418_01703, A0A239ZUE6)
  a 2'-deoxyribonucleoside 5'-diphosphate + [thioredoxin]-disulfide + H2O = a ribonucleoside 5'-diphosphate + [thioredoxin]-dithiol [RHEA:23252]

Pathway: DNA replication (genetic information processing) in Veillonella rodentium.
